# Protein translocation > endoplasmic reticulum > co-translational insertion system > SRP (signal recognition particle) complex

Organism: Cucumis sativus
Source: MapMan bin assignment (MapMan store resource 536)

Protein translocation > endoplasmic reticulum > co-translational insertion system > SRP (signal recognition particle) complex > component SRP19 (2):
- csav3_4g025830
- csav3_3g015480

Protein translocation > endoplasmic reticulum > co-translational insertion system > SRP (signal recognition particle) complex > component SRP72 (1):
csav3_5g030580

Protein translocation > endoplasmic reticulum > co-translational insertion system > SRP (signal recognition particle) complex > component SRP9 (1):
- csav3_2g013670

Protein translocation > endoplasmic reticulum > co-translational insertion system > SRP (signal recognition particle) complex > component SRP14 (1):
- csav3_1g036760

Protein translocation > endoplasmic reticulum > co-translational insertion system > SRP (signal recognition particle) complex > component SRP54 (1):
csav3_4g001950

Protein translocation > endoplasmic reticulum > co-translational insertion system > SRP (signal recognition particle) complex > component SRP68 (1):
csav3_1g043340

Identifier: 23.3.1.1
Parent bin: Protein translocation > endoplasmic reticulum > co-translational insertion system
Child terms with annotated genes: Protein translocation > endoplasmic reticulum > co-translational insertion system > SRP (signal recognition particle) complex > component SRP19 (2); Protein translocation > endoplasmic reticulum > co-translational insertion system > SRP (signal recognition particle) complex > component SRP72 (1); Protein translocation > endoplasmic reticulum > co-translational insertion system > SRP (signal recognition particle) complex > component SRP9 (1); Protein translocation > endoplasmic reticulum > co-translational insertion system > SRP (signal recognition particle) complex > component SRP14 (1); Protein translocation > endoplasmic reticulum > co-translational insertion system > SRP (signal recognition particle) complex > component SRP54 (1); Protein translocation > endoplasmic reticulum > co-translational insertion system > SRP (signal recognition particle) complex > component SRP68 (1)
